A KEGG organism pathway
Organism: Trinickia violacea (Prokaryotes > Bacteria > Betaproteobacteria > Trinickia)
Derived from the reference map by orthology, which does not show that the pathway is active here.
Only part of this genome's gene assignments is listed here.

Reaction sequence 1:
1. Pyruvate + Thiamin diphosphate => 2-(alpha-Hydroxyethyl)thiamine diphosphate. Pyruvate + Thiamin diphosphate <=> 2-(alpha-Hydroxyethyl)thiamine diphosphate + CO2 (R00014, EC 1.2.4.1). Catalysed by pyruvate dehydrogenase E1 component: aceE (FAZ95_08505), mdeB (FAZ95_11695).
2. 2-(alpha-Hydroxyethyl)thiamine diphosphate + Enzyme N6-(lipoyl)lysine <=> [Dihydrolipoyllysine-residue acetyltransferase] S-acetyldihydrolipoyllysine + Thiamin diphosphate (R03270, EC 1.2.4.1). Catalysed by pyruvate dehydrogenase E1 component: aceE, mdeB.
3. [Dihydrolipoyllysine-residue acetyltransferase] S-acetyldihydrolipoyllysine => Acetyl-CoA + Enzyme N6-(dihydrolipoyl)lysine. Acetyl-CoA + Enzyme N6-(dihydrolipoyl)lysine <=> CoA + [Dihydrolipoyllysine-residue acetyltransferase] S-acetyldihydrolipoyllysine (R02569, EC 2.3.1.12). Catalysed by pyruvate dehydrogenase E2 component (dihydrolipoyllysine-residue acetyltransferase): aceF (FAZ95_08510), FAZ95_17850.
- Alternative to steps 1-3: Pyruvate => Acetyl-CoA. Pyruvate + CoA + NAD+ <=> Acetyl-CoA + CO2 + NADH + H+ (R00209, EC 1.2.1.104). Catalysed by pyruvate dehydrogenase E1 component: aceE, mdeB; dihydrolipoyl dehydrogenase: lpdA (FAZ95_08515), FAZ95_10595, lpdA (FAZ95_12695); pyruvate dehydrogenase E2 component (dihydrolipoyllysine-residue acetyltransferase): aceF, FAZ95_17850.
4. Enzyme N6-(dihydrolipoyl)lysine <=> Enzyme N6-(lipoyl)lysine. Enzyme N6-(dihydrolipoyl)lysine + NAD+ <=> Enzyme N6-(lipoyl)lysine + NADH + H+ (R07618, EC 1.8.1.4). Catalysed by dihydrolipoyl dehydrogenase: lpdA, FAZ95_10595.

Reaction sequence 2:
1. Octanoyl-[acp] => [Lipoyl-carrier protein E2]-N6-octanoyl-L-lysine. Octanoyl-[acp] + Lipoyl-carrier protein E2 <=> [Lipoyl-carrier protein E2]-N6-octanoyl-L-lysine + Acyl-carrier protein (R12427, EC 2.3.1.181). Catalysed by lipoyl(octanoyl) transferase: lipB (FAZ95_02035).
2. [Lipoyl-carrier protein E2]-N6-octanoyl-L-lysine => Enzyme N6-(dihydrolipoyl)lysine. [Lipoyl-carrier protein E2]-N6-octanoyl-L-lysine + [Fe-S] cluster scaffold protein carrying a [4Fe-4S]2+ cluster + 2 S-Adenosyl-L-methionine + 2 Reduced [2Fe-2S] ferredoxin + 8 H+ <=> Enzyme N6-(dihydrolipoyl)lysine + [Fe-S] cluster scaffold protein + 2 Hydrogen sulfide + 4 Fe2+ + 2 L-Methionine + 2 5'-Deoxyadenosine + 2 Oxidized [2Fe-2S] ferredoxin (R12423, EC 2.8.1.8). Catalysed by lipoyl synthase: lipA (FAZ95_02040).
3. From the substrate of step 1: Octanoyl-[acp] => [Glycine cleavage system H]-N6-octanoyl-L-lysine. Octanoyl-[acp] + Glycine cleavage system H <=> [Glycine cleavage system H]-N6-octanoyl-L-lysine + Acyl-carrier protein (R12428, EC 2.3.1.181). Catalysed by lipoyl(octanoyl) transferase: lipB.
4. [Glycine cleavage system H]-N6-octanoyl-L-lysine => Dihydrolipoylprotein. [Glycine cleavage system H]-N6-octanoyl-L-lysine + [Fe-S] cluster scaffold protein carrying a [4Fe-4S]2+ cluster + 2 S-Adenosyl-L-methionine + 2 Reduced [2Fe-2S] ferredoxin + 8 H+ <=> Dihydrolipoylprotein + [Fe-S] cluster scaffold protein + 2 Hydrogen sulfide + 4 Fe2+ + 2 L-Methionine + 2 5'-Deoxyadenosine + 2 Oxidized [2Fe-2S] ferredoxin (R12424, EC 2.8.1.8). Catalysed by lipoyl synthase: lipA.

Reaction sequence 3:
1. Glycine + Lipoylprotein <=> [Protein]-S8-aminomethyldihydrolipoyllysine + CO2 (R03425, EC 1.4.4.2). Catalysed by glycine cleavage system P protein (glycine dehydrogenase): gcvP (FAZ95_00145).
2. [Protein]-S8-aminomethyldihydrolipoyllysine + Tetrahydrofolate <=> Dihydrolipoylprotein + 5,10-Methylenetetrahydrofolate + Ammonia (R04125, EC 2.1.2.10). Catalysed by glycine cleavage system T protein (aminomethyltransferase): gcvT (FAZ95_00155).
3. Dihydrolipoylprotein <=> Lipoylprotein. Dihydrolipoylprotein + NAD+ <=> Lipoylprotein + NADH + H+ (R03815, EC 1.8.1.4). Catalysed by dihydrolipoyl dehydrogenase: lpdA, FAZ95_10595.
4. From the substrate of step 2: Glycine + Tetrahydrofolate => Ammonia + 5,10-Methylenetetrahydrofolate. Glycine + Tetrahydrofolate + NAD+ <=> 5,10-Methylenetetrahydrofolate + Ammonia + CO2 + NADH + H+ (R01221, EC 1.4.1.27). Catalysed by glycine cleavage system P protein (glycine dehydrogenase): gcvP; dihydrolipoyl dehydrogenase: lpdA, FAZ95_10595; glycine cleavage system T protein (aminomethyltransferase): gcvT; glycine cleavage system H protein: gcvH (FAZ95_00150).

Further reactions:
- Links Enzyme N6-(dihydrolipoyl)lysine + 2-Methylpropanoyl-CoA and [Dihydrolipoyllysine-residue (2-methylpropanoyl)transferase] S-(2-methylpropanoyl)dihydrolipoyllysine. 2-Methylpropanoyl-CoA + Enzyme N6-(dihydrolipoyl)lysine <=> CoA + [Dihydrolipoyllysine-residue (2-methylpropanoyl)transferase] S-(2-methylpropanoyl)dihydrolipoyllysine (R02662, EC 2.3.1.168). Catalysed by 2-oxoisovalerate dehydrogenase E2 component (dihydrolipoyl transacylase): FAZ95_31285.
- Links Enzyme N6-(dihydrolipoyl)lysine + (S)-2-Methylbutanoyl-CoA and [Dihydrolipoyllysine-residue (2-methylpropanoyl)transferase] S-(2-methylbutanoyl)dihydrolipoyllysine. (S)-2-Methylbutanoyl-CoA + Enzyme N6-(dihydrolipoyl)lysine <=> CoA + [Dihydrolipoyllysine-residue (2-methylpropanoyl)transferase] S-(2-methylbutanoyl)dihydrolipoyllysine (R03174, EC 2.3.1.168). Catalysed by 2-oxoisovalerate dehydrogenase E2 component (dihydrolipoyl transacylase): FAZ95_31285.
- Links Enzyme N6-(dihydrolipoyl)lysine + 3-Methylbutanoyl-CoA and [Dihydrolipoyllysine-residue (2-methylpropanoyl)transferase] S-(3-methylbutanoyl)dihydrolipoyllysine. 3-Methylbutanoyl-CoA + Enzyme N6-(dihydrolipoyl)lysine <=> CoA + [Dihydrolipoyllysine-residue (2-methylpropanoyl)transferase] S-(3-methylbutanoyl)dihydrolipoyllysine (R04097, EC 2.3.1.168). Catalysed by 2-oxoisovalerate dehydrogenase E2 component (dihydrolipoyl transacylase): FAZ95_31285.
- 2-Oxoglutarate + Thiamin diphosphate => 3-Carboxy-1-hydroxypropyl-ThPP. 2-Oxoglutarate + Thiamin diphosphate <=> 3-Carboxy-1-hydroxypropyl-ThPP + CO2 (R00621, EC 1.2.4.2). Catalysed by 2-oxoglutarate dehydrogenase E1 component: FAZ95_12705.
- 3-Carboxy-1-hydroxypropyl-ThPP + Enzyme N6-(lipoyl)lysine <=> [Dihydrolipoyllysine-residue succinyltransferase] S-succinyldihydrolipoyllysine + Thiamin diphosphate (R03316, EC 1.2.4.2). Catalysed by 2-oxoglutarate dehydrogenase E1 component: FAZ95_12705.
- Links Thiamin diphosphate + 3-Methyl-2-oxobutanoic acid and 2-Methyl-1-hydroxypropyl-ThPP. 3-Methyl-2-oxobutanoic acid + Thiamin diphosphate <=> 2-Methyl-1-hydroxypropyl-ThPP + CO2 (R07599, EC 1.2.4.4). Catalysed by 2-oxoisovalerate dehydrogenase E1 component subunit alpha: pdhA (FAZ95_31275); 2-oxoisovalerate dehydrogenase E1 component: FAZ95_17855.
- Links 2-Methyl-1-hydroxypropyl-ThPP + Enzyme N6-(lipoyl)lysine and Thiamin diphosphate + [Dihydrolipoyllysine-residue (2-methylpropanoyl)transferase] S-(2-methylpropanoyl)dihydrolipoyllysine. 2-Methyl-1-hydroxypropyl-ThPP + Enzyme N6-(lipoyl)lysine <=> [Dihydrolipoyllysine-residue (2-methylpropanoyl)transferase] S-(2-methylpropanoyl)dihydrolipoyllysine + Thiamin diphosphate (R07600, EC 1.2.4.4). Catalysed by 2-oxoisovalerate dehydrogenase E1 component subunit alpha: pdhA; 2-oxoisovalerate dehydrogenase E1 component: FAZ95_17855.
- Links Thiamin diphosphate + 4-Methyl-2-oxopentanoate and 3-Methyl-1-hydroxybutyl-ThPP. 4-Methyl-2-oxopentanoate + Thiamin diphosphate <=> 3-Methyl-1-hydroxybutyl-ThPP + CO2 (R07601, EC 1.2.4.4). Catalysed by 2-oxoisovalerate dehydrogenase E1 component subunit alpha: pdhA; 2-oxoisovalerate dehydrogenase E1 component: FAZ95_17855.
- Links 3-Methyl-1-hydroxybutyl-ThPP + Enzyme N6-(lipoyl)lysine and Thiamin diphosphate + [Dihydrolipoyllysine-residue (2-methylpropanoyl)transferase] S-(3-methylbutanoyl)dihydrolipoyllysine. 3-Methyl-1-hydroxybutyl-ThPP + Enzyme N6-(lipoyl)lysine <=> [Dihydrolipoyllysine-residue (2-methylpropanoyl)transferase] S-(3-methylbutanoyl)dihydrolipoyllysine + Thiamin diphosphate (R07602, EC 1.2.4.4). Catalysed by 2-oxoisovalerate dehydrogenase E1 component subunit alpha: pdhA; 2-oxoisovalerate dehydrogenase E1 component: FAZ95_17855.
- Links Thiamin diphosphate + (S)-3-Methyl-2-oxopentanoic acid and 2-Methyl-1-hydroxybutyl-ThPP. (S)-3-Methyl-2-oxopentanoic acid + Thiamin diphosphate <=> 2-Methyl-1-hydroxybutyl-ThPP + CO2 (R07603, EC 1.2.4.4). Catalysed by 2-oxoisovalerate dehydrogenase E1 component subunit alpha: pdhA; 2-oxoisovalerate dehydrogenase E1 component: FAZ95_17855.
- Links 2-Methyl-1-hydroxybutyl-ThPP + Enzyme N6-(lipoyl)lysine and Thiamin diphosphate + [Dihydrolipoyllysine-residue (2-methylpropanoyl)transferase] S-(2-methylbutanoyl)dihydrolipoyllysine. 2-Methyl-1-hydroxybutyl-ThPP + Enzyme N6-(lipoyl)lysine <=> [Dihydrolipoyllysine-residue (2-methylpropanoyl)transferase] S-(2-methylbutanoyl)dihydrolipoyllysine + Thiamin diphosphate (R07604, EC 1.2.4.4). Catalysed by 2-oxoisovalerate dehydrogenase E1 component subunit alpha: pdhA; 2-oxoisovalerate dehydrogenase E1 component: FAZ95_17855.
- [Dihydrolipoyllysine-residue succinyltransferase] S-glutaryldihydrolipoyllysine => Enzyme N6-(dihydrolipoyl)lysine + Glutaryl-CoA. Glutaryl-CoA + Enzyme N6-(dihydrolipoyl)lysine <=> CoA + [Dihydrolipoyllysine-residue succinyltransferase] S-glutaryldihydrolipoyllysine (R02571, EC 2.3.1.61). Catalysed by 2-oxoglutarate dehydrogenase E2 component (dihydrolipoamide succinyltransferase): odhB (FAZ95_12700).
- [Dihydrolipoyllysine-residue succinyltransferase] S-succinyldihydrolipoyllysine => Succinyl-CoA + Enzyme N6-(dihydrolipoyl)lysine. Succinyl-CoA + Enzyme N6-(dihydrolipoyl)lysine <=> CoA + [Dihydrolipoyllysine-residue succinyltransferase] S-succinyldihydrolipoyllysine (R02570, EC 2.3.1.61). Catalysed by 2-oxoglutarate dehydrogenase E2 component (dihydrolipoamide succinyltransferase): odhB.

Name of this pathway: Lipoic acid metabolism - Trinickia violacea
KEGG pathway tvl00785
Class: Metabolism > Metabolism of cofactors and vitamins

Modules complete in this genome:
- Glycine cleavage system (M00621)
- Pyruvate oxidation, pyruvate => acetyl-CoA (M00307)
- Lipoic acid biosynthesis, plants and bacteria, octanoyl-ACP => dihydrolipoyl-E2/H (M00881)
